Arachidonic acid metabolism in Thielavia terrestris (strain ATCC 38088 / NRRL 8126)
Subsystem of Path2Models BMID000000142304, a genome-scale metabolic model of Thielavia terrestris (strain ATCC 38088 / NRRL 8126). It holds 5 reactions and 6 genes.
The model assigns no subsystems; reactions are grouped by the KEGG pathway of their KEGG reaction, so a group may be only a fragment of its pathway. Arrows are two-way because the pipeline did not curate directions.

1. Glutathione: 15-HPETE oxidoreductase (MNXR17089_i), EC 1.11.1.9
   15(S)-HPETE(1-) + 2 glutathione ⇌ glutathione disulfide(2-) + H2O + 15(S)-HETE(1-)  (intracellular)
   Genes: THITE_2107313
   KEGG R07035

2. Glutathione: 5-HPETE oxidoreductase (MNXR60350_i), EC 1.11.1.9
   2 glutathione + 5(S)-HPTE ⇌ glutathione disulfide(2-) + H2O + 5-hydroxy-6E,8Z,11Z,14Z-icosatetraenoate  (intracellular)
   Genes: THITE_2107313
   KEGG R07034

3. Phosphatidylcholine 2-acylhydrolase (MNXR48431_i), EC 3.1.1.4
   arachidonate + 1-acylglycerophosphocholine ⇌ a 1,2-diacyl-sn-glycero-3-phosphocholine + H2O  (intracellular)
   Genes: THITE_2115438 or THITE_2116976
   KEGG R01317

4. (7E,9E,11Z,14Z)-(5S,6S)-5,6-Epoxyicosa-7,9,11,14-tetraenoate hydrolase (MNXR3340_i), EC 3.3.2.6
   H2O + leukotriene A4(1-) ⇌ leukotriene B4(1-)  (intracellular)
   Genes: THITE_2108732
   KEGG R03057

5. (5-Glutamyl)-peptide:amino-acid 5-glutamyltransferase (MNXR59551_i), EC 2.3.2.2
   H(+) + an L-amino acid + leukotriene C4 ⇌ 5-L-glutamyl amino acid + leukotriene D4  (intracellular)
   Genes: THITE_2108558 or THITE_2152403
   KEGG R03867

Genes: THITE_2107313, THITE_2115438, THITE_2116976, THITE_2108732, THITE_2108558, THITE_2152403